Organism: Paragonimus heterotremus. Proteins placed by automatic annotation (unreviewed entries).

Sub-pathway: myo-inositol from D-glucose 6-phosphate
Step 2 of 2: inositol-phosphate phosphatase (EC 3.1.3.25). Genes: PHET_09739 (A0A8J4SNM2)
  a myo-inositol phosphate + H2O = myo-inositol + phosphate [RHEA:24056]

Pathway: myo-inositol biosynthesis (polyol metabolism) in Paragonimus heterotremus.
